Pathway: Lysosome - Daphnia pulex (common water flea)
KEGG pathway dpx04142
Organism: Daphnia pulex (common water flea) (Eukaryotes > Animals > other Arthropods > Crustaceans)
Projected from a reference pathway through KEGG orthologs, so not all of it need apply to this organism.
Class: Cellular Processes > Transport and catabolism

Lysosomes are membrane-delimited organelles in animal cells serving as the cell's main digestive compartment to which all sorts of macromolecules are delivered for degradation. They contain more than 40 hydrolases in an acidic environment (pH of about 5). After synthesis in the ER, lysosomal enzymes are decorated with mannose-6-phosphate residues, which are recognized by mannose-6-phosphate receptors in the trans-Golgi network. They are packaged into clathrin-coated vesicles and are transported to late endosomes. Substances for digestion are acquired by the lysosomes via a series of processes including endocytosis, phagocytosis, and autophagy.

Genes
DAPPUDRAFT_213575: hypothetical protein [K04646]
DAPPUDRAFT_212220: hypothetical protein [K11824]
DAPPUDRAFT_306409: hypothetical protein [K11826]
DAPPUDRAFT_303876: hypothetical protein [K11827]
DAPPUDRAFT_214814: hypothetical protein [K12396]
DAPPUDRAFT_309510: hypothetical protein [K12397]
DAPPUDRAFT_129909: hypothetical protein [K12398]
DAPPUDRAFT_308184: hypothetical protein [K12399]
DAPPUDRAFT_92087: hypothetical protein [K20185]
DAPPUDRAFT_230754: hypothetical protein [K16750]
DAPPUDRAFT_316518: hypothetical protein [K08366]
DAPPUDRAFT_231329: hypothetical protein [K20188]
DAPPUDRAFT_313831: hypothetical protein [K20189]
DAPPUDRAFT_194582: hypothetical protein [K08509]
DAPPUDRAFT_220863: hypothetical protein [K08491]
DAPPUDRAFT_94253: hypothetical protein [K13444; EC 1.8.3.7]
DAPPUDRAFT_307582: hypothetical protein [K12384]
DAPPUDRAFT_307609: hypothetical protein [K12384]
DAPPUDRAFT_326408: hypothetical protein [K12384]
DAPPUDRAFT_221821: hypothetical protein [K12391]
DAPPUDRAFT_324067: hypothetical protein [K12392]
DAPPUDRAFT_337718: hypothetical protein [K12392]
DAPPUDRAFT_222170: hypothetical protein [K12393]
DAPPUDRAFT_189667: hypothetical protein [K12394]
DAPPUDRAFT_309508: hypothetical protein [K12404]
DAPPUDRAFT_54979: hypothetical protein [K19026]
DAPPUDRAFT_239388: hypothetical protein [K19027]
DAPPUDRAFT_108607: hypothetical protein [K12389]
DAPPUDRAFT_93995: hypothetical protein [K18467]
DAPPUDRAFT_315698: hypothetical protein [K18468]
DAPPUDRAFT_309382: hypothetical protein [K18466]
DAPPUDRAFT_231190: hypothetical protein [K07897; EC 3.6.5.2]
DAPPUDRAFT_300069: hypothetical protein [K02145; EC 7.1.2.2]
DAPPUDRAFT_306451: hypothetical protein [K02147]
DAPPUDRAFT_205240: hypothetical protein [K02148]
DAPPUDRAFT_230767: hypothetical protein [K02149]
DAPPUDRAFT_302335: hypothetical protein [K02149]
DAPPUDRAFT_302394: hypothetical protein [K02149]
DAPPUDRAFT_230423: hypothetical protein [K02150]
DAPPUDRAFT_308028: hypothetical protein [K02151]
DAPPUDRAFT_303591: hypothetical protein [K02152]
DAPPUDRAFT_306505: hypothetical protein [K02144]
DAPPUDRAFT_119325: hypothetical protein [K02154]
DAPPUDRAFT_328163: hypothetical protein [K02154]
DAPPUDRAFT_62053: hypothetical protein [K02154]
DAPPUDRAFT_308098: hypothetical protein [K03661]
DAPPUDRAFT_231646: hypothetical protein [K02155]
DAPPUDRAFT_300127: hypothetical protein [K02146]
DAPPUDRAFT_231001: hypothetical protein [K02153]
DAPPUDRAFT_223058: hypothetical protein [K03662]
DAPPUDRAFT_301406: hypothetical protein [K24155]
DAPPUDRAFT_323579: hypothetical protein [K24628]
DAPPUDRAFT_63587: hypothetical protein [K24738]
DAPPUDRAFT_102570: hypothetical protein [K25442]
DAPPUDRAFT_303532: hypothetical protein [K06528]
DAPPUDRAFT_190346: hypothetical protein [K08515]
DAPPUDRAFT_306725: hypothetical protein [K07955]
DAPPUDRAFT_312065: hypothetical protein [K20179]
DAPPUDRAFT_63503: hypothetical protein [K20180]
DAPPUDRAFT_108305: hypothetical protein [K20182]
DAPPUDRAFT_116308: hypothetical protein [K20182]
DAPPUDRAFT_329944: hypothetical protein [K20182]
DAPPUDRAFT_219389: hypothetical protein [K20183]
DAPPUDRAFT_306524: hypothetical protein [K20184]
DAPPUDRAFT_106854: hypothetical protein [K20818]
DAPPUDRAFT_306074: hypothetical protein [K20819]
DAPPUDRAFT_303041: hypothetical protein [K20820]
DAPPUDRAFT_231506: hypothetical protein [K20821]
DAPPUDRAFT_310388: hypothetical protein [K20822]
TOR (DAPPUDRAFT_347004): target of rapamycin-like protein [K07203; EC 2.7.11.1]
DAPPUDRAFT_248021: hypothetical protein [K07204]
DAPPUDRAFT_205806: hypothetical protein [K08266]
DAPPUDRAFT_1144: hypothetical protein [K11137]
DAPPUDRAFT_234874: hypothetical protein [K20403]
DAPPUDRAFT_301559: hypothetical protein [K16185]
DAPPUDRAFT_306613: hypothetical protein [K16186]
DAPPUDRAFT_312757: hypothetical protein [K20397]
DAPPUDRAFT_305432: hypothetical protein [K20398]
DAPPUDRAFT_300910: hypothetical protein [K04370]
DAPPUDRAFT_325205: hypothetical protein [K20399]
DAPPUDRAFT_330100: hypothetical protein [K16344]
DAPPUDRAFT_322014: hypothetical protein [K27947]
DAPPUDRAFT_211356: hypothetical protein [K14995]
DAPPUDRAFT_312099: hypothetical protein [K28455]
DAPPUDRAFT_128207: hypothetical protein [K22913; EC 3.1.3.-]
DAPPUDRAFT_319941: hypothetical protein [K00921; EC 2.7.1.150]
DAPPUDRAFT_129175: hypothetical protein [K10532; EC 2.3.1.78]
DAPPUDRAFT_309035: hypothetical protein [K10532; EC 2.3.1.78]
DAPPUDRAFT_198851: hypothetical protein [K04994]
DAPPUDRAFT_307524: hypothetical protein [K12387]
MVL1 (DAPPUDRAFT_347258): hypothetical protein [K21398]
DAPPUDRAFT_245849: hypothetical protein [K12307]
DAPPUDRAFT_305114: hypothetical protein [K12307]
DAPPUDRAFT_320161: hypothetical protein [K12307]
DAPPUDRAFT_53149: hypothetical protein [K12307]
DAPPUDRAFT_303513: hypothetical protein [K05016]
DAPPUDRAFT_52339: hypothetical protein [K16896]
DAPPUDRAFT_306990: hypothetical protein [K12385]
DAPPUDRAFT_321920: hypothetical protein [K12385]
DAPPUDRAFT_328579: hypothetical protein [K12385]
DAPPUDRAFT_209126: hypothetical protein [K13443]
DAPPUDRAFT_221856: hypothetical protein [K13443]
DAPPUDRAFT_222083: hypothetical protein [K13443]
NPC2 (DAPPUDRAFT_230477): putative Niemann-pick type
